# PPP1R13L
Organism: Homo sapiens
Modification: phosphorylation
Evidence: text mining, prediction, high-throughput screens or automatic expansion of pathway diagrams; not curated as such by hand; the effect may be indirect
Protein name: RelA-associated inhibitor

Proteins and sites reported downstream:
- TP53: Ser46 [NCI-PID; PMID 10581258, 11740489, 11780126, 16377624, 17349958, 17906639]